Transport in Persicobacter sp. JZB09
Subsystem of KBase model GCF_001308105.1, a genome-scale metabolic model of Persicobacter sp. JZB09. It holds 59 reactions and 43 genes.
The model file names no subsystems; reactions are grouped by the subsystem or pathway that their identifiers have in BiGG, VMH, KEGG or MetaCyc, so a group may be only a fragment of its pathway.

- H+ [extracellular space] + Adenosine [extracellular space] <=> H+ [cytosol] + Adenosine [cytosol]. ADNt2r, encoded by AO081_RS10330.
- H2O [cytosol] + ATP [cytosol] + Pb [cytosol] => ADP [cytosol] + Phosphate [cytosol] + H+ [cytosol] + Pb [extracellular space]. Lead (Pb+2) ABC transporter, encoded by AO081_RS23425 and AO081_RS12330.
- H2O [cytosol] + ATP [cytosol] + L-alanylglycine [extracellular space] => ADP [cytosol] + Phosphate [cytosol] + H+ [cytosol] + L-alanylglycine [cytosol]. oligopeptide-transporting ATPase (EC 3.6.3.23, 3.A.1.5.-), encoded by AO081_RS12610 or AO081_RS02800 or (AO081_RS31905 and AO081_RS18210 and AO081_RS30665).
- H+ [extracellular space] + Deoxyuridine [extracellular space] <=> H+ [cytosol] + Deoxyuridine [cytosol]. deoxyuridine transport in via proton symport, encoded by AO081_RS10330.
- H2O [cytosol] + ATP [cytosol] + ala-L-Thr-L [extracellular space] => ADP [cytosol] + Phosphate [cytosol] + H+ [cytosol] + ala-L-Thr-L [cytosol]. Dipeptide transport via ABC system (ala-thr) (EC 3.A.1.5.-), encoded by AO081_RS12610 or AO081_RS02800 or (AO081_RS31905 and AO081_RS18210 and AO081_RS30665).
- H2O [cytosol] + ATP [cytosol] + ala-L-glu-L [extracellular space] => ADP [cytosol] + Phosphate [cytosol] + H+ [cytosol] + ala-L-glu-L [cytosol]. Dipeptide transport via ABC system (ala-glu) (EC 3.A.1.5.-), encoded by AO081_RS12610 or AO081_RS02800 or (AO081_RS31905 and AO081_RS18210 and AO081_RS30665).
- H+ [extracellular space] + Inosine [extracellular space] <=> H+ [cytosol] + Inosine [cytosol]. INSt2r, encoded by AO081_RS10330.
- H+ [extracellular space] + Cytidine [extracellular space] <=> H+ [cytosol] + Cytidine [cytosol]. Transport of cytidine, extracellular, encoded by AO081_RS10330.
- H+ [extracellular space] + Thymidine [extracellular space] <=> H+ [cytosol] + Thymidine [cytosol]. Transport of thymidine, extracellular, encoded by AO081_RS10330.
- H+ [extracellular space] + L-Leucine [extracellular space] <=> H+ [cytosol] + L-Leucine [cytosol]. Branched chain amino acid:H+ symporter (Leucine), encoded by AO081_RS09385 and AO081_RS09380.
- H+ [extracellular space] + chromate [cytosol] <=> H+ [cytosol] + chromate [extracellular space]. chromate transport out via proton antiport (EC 2.A.51.-.-), encoded by AO081_RS01465 and AO081_RS01470.
- H2O [cytosol] + ATP [cytosol] + Cys-Gly [extracellular space] => ADP [cytosol] + Phosphate [cytosol] + H+ [cytosol] + Cys-Gly [cytosol]. oligopeptide-transporting ATPase (EC 3.6.3.23, 3.A.1.5.-), encoded by AO081_RS12610 or AO081_RS02800 or (AO081_RS31905 and AO081_RS18210 and AO081_RS30665).
- NH3 [extracellular space] <=> NH3 [cytosol]. Ammonia transport via diffusion, encoded by AO081_RS21250 and AO081_RS25555.
- H2O [cytosol] + ATP [cytosol] + Gly-Met [extracellular space] => ADP [cytosol] + Phosphate [cytosol] + H+ [cytosol] + Gly-Met [cytosol]. oligopeptide-transporting ATPase (EC 3.6.3.23, 3.A.1.5.-), encoded by AO081_RS12610 or AO081_RS02800 or (AO081_RS31905 and AO081_RS18210 and AO081_RS30665).
- 0.5 O2 [cytosol] + 2.5 H+ [cytosol] + Ubiquinol-8 [cytosol] => H2O [cytosol] + 2.5 H+ [extracellular space] + Ubiquinone-8 [cytosol]. cytochrome oxidase bo3 (ubiquinol-8: 2.5 protons), encoded by (AO081_RS05075 and AO081_RS05070) or AO081_RS06885.
- H+ [extracellular space] + Deoxyadenosine [extracellular space] <=> H+ [cytosol] + Deoxyadenosine [cytosol]. Transport of deoxyadenosine, extracellular, encoded by AO081_RS10330.
- H2O [cytosol] + ATP [cytosol] + ala-L-asp-L [extracellular space] => ADP [cytosol] + Phosphate [cytosol] + H+ [cytosol] + ala-L-asp-L [cytosol]. oligopeptide-transporting ATPase (EC 3.6.3.23, 3.A.1.5.-), encoded by AO081_RS12610 or AO081_RS02800 or (AO081_RS31905 and AO081_RS18210 and AO081_RS30665).
- H+ [extracellular space] + Deoxycytidine [extracellular space] <=> H+ [cytosol] + Deoxycytidine [cytosol]. Transport of deoxycytidine, extracellular, encoded by AO081_RS10330.
- H+ [extracellular space] + L-Isoleucine [extracellular space] <=> H+ [cytosol] + L-Isoleucine [cytosol]. Branched chain amino acid:H+ symporter (Isoleucine), encoded by AO081_RS09385 and AO081_RS09380.
- H2O [cytosol] + ATP [cytosol] + Gly-Phe [extracellular space] => ADP [cytosol] + Phosphate [cytosol] + H+ [cytosol] + Gly-Phe [cytosol]. Gly-Phe ABC transporters (EC 3.A.1.5.-), encoded by AO081_RS12610 or AO081_RS02800 or (AO081_RS31905 and AO081_RS18210 and AO081_RS30665).
- H2O [cytosol] + ATP [cytosol] + Butyro-betaine [extracellular space] => ADP [cytosol] + Phosphate [cytosol] + H+ [cytosol] + Butyro-betaine [cytosol]. Butyro-betaine ABC transport, encoded by AO081_RS25720 and AO081_RS09675 and AO081_RS25715.
- H2O [cytosol] + ATP [cytosol] + Gly-Cys [extracellular space] => ADP [cytosol] + Phosphate [cytosol] + H+ [cytosol] + Gly-Cys [cytosol]. Gly-Cys ABC transporters (EC 3.A.1.5.-), encoded by AO081_RS12610 or AO081_RS02800 or (AO081_RS31905 and AO081_RS18210 and AO081_RS30665).
- H+ [extracellular space] + Deoxyguanosine [extracellular space] <=> H+ [cytosol] + Deoxyguanosine [cytosol]. deoxyguanosine transport in via proton symport, encoded by AO081_RS10330.
- H2O [cytosol] + ATP [cytosol] + Gly-Gln [extracellular space] => ADP [cytosol] + Phosphate [cytosol] + H+ [cytosol] + Gly-Gln [cytosol]. oligopeptide-transporting ATPase (EC 3.6.3.23, 3.A.1.5.-), encoded by AO081_RS12610 or AO081_RS02800 or (AO081_RS31905 and AO081_RS18210 and AO081_RS30665).
- H+ [extracellular space] + Deoxyinosine [extracellular space] <=> H+ [cytosol] + Deoxyinosine [cytosol]. deoxyinosine transport in via proton symport, encoded by AO081_RS10330.
- H2O [cytosol] + ATP [cytosol] + Vitamin B12r [extracellular space] => ADP [cytosol] + Phosphate [cytosol] + H+ [cytosol] + Vitamin B12r [cytosol]. ATP phosphohydrolase (vitamin B12-importing) (EC 3.6.3.33), encoded by AO081_RS11200.
- Glycine [extracellular space] + Na+ [extracellular space] <=> Glycine [cytosol] + Na+ [cytosol]. glycine reversible transport via sodium symport, encoded by AO081_RS12565 and AO081_RS07295.
- L-Alanine [extracellular space] + Na+ [extracellular space] <=> L-Alanine [cytosol] + Na+ [cytosol]. Alanine-Sodium symporter, encoded by AO081_RS13095.
- Zn2+ [cytosol] + H+ [extracellular space] + K+ [extracellular space] <=> Zn2+ [extracellular space] + H+ [cytosol] + K+ [cytosol]. ZN2t4, encoded by AO081_RS15735 and AO081_RS14840.
- H2O [cytosol] + ATP [cytosol] + Gly-Tyr [extracellular space] => ADP [cytosol] + Phosphate [cytosol] + H+ [cytosol] + Gly-Tyr [cytosol]. Gly-Try ABC transporters (EC 3.A.1.5.-), encoded by AO081_RS12610 or AO081_RS02800 or (AO081_RS31905 and AO081_RS18210 and AO081_RS30665).
- H+ [cytosol] + Na+ [extracellular space] <=> H+ [extracellular space] + Na+ [cytosol]. Proton sodium antiport, encoded by AO081_RS13340 and AO081_RS04745.
- Co2+ [cytosol] <=> Co2+ [extracellular space]. cobalt transport in/out via permease (no H+), encoded by AO081_RS20985 and AO081_RS24670.
- H2O [cytosol] + ATP [cytosol] + ARSENOBETAINE [extracellular space] => ADP [cytosol] + Phosphate [cytosol] + H+ [cytosol] + ARSENOBETAINE [cytosol]. arsenobetaine transport in via ABC system, encoded by AO081_RS25720 and AO081_RS09675 and AO081_RS25715.
- Cl- [cytosol] <=> Cl- [extracellular space]. chlorideion transport out via diffusion, encoded by AO081_RS01985 and AO081_RS13690.
- H2O [cytosol] + ATP [cytosol] + Ala-Leu [extracellular space] => ADP [cytosol] + Phosphate [cytosol] + H+ [cytosol] + Ala-Leu [cytosol]. oligopeptide-transporting ATPase (EC 3.6.3.23, 3.A.1.5.-), encoded by AO081_RS12610 or AO081_RS02800 or (AO081_RS31905 and AO081_RS18210 and AO081_RS30665).
- H+ [extracellular space] + K+ [extracellular space] + Cd2+ [cytosol] <=> H+ [cytosol] + K+ [cytosol] + Cd2+ [extracellular space]. cadminum transport out via antiport, encoded by AO081_RS15735 and AO081_RS14840.
- H2O [cytosol] + ATP [cytosol] + gly-asp-L [extracellular space] => ADP [cytosol] + Phosphate [cytosol] + H+ [cytosol] + gly-asp-L [cytosol]. oligopeptide-transporting ATPase (EC 3.6.3.23), encoded by AO081_RS12610 or AO081_RS02800 or (AO081_RS31905 and AO081_RS18210 and AO081_RS30665).
- H+ [extracellular space] + Nitrate [extracellular space] <=> H+ [cytosol] + Nitrate [cytosol]. nitrate transport in via proton symport, encoded by AO081_RS28140.
- H+ [extracellular space] + HYXN [extracellular space] <=> H+ [cytosol] + HYXN [cytosol]. Hypoxanthine ion-coupled transport, encoded by AO081_RS13655.
- H2O [cytosol] + ATP [cytosol] + gly-pro-L [extracellular space] => ADP [cytosol] + Phosphate [cytosol] + H+ [cytosol] + gly-pro-L [cytosol]. Dipeptide transport via ABC system (gly-pro-L) (EC 3.A.1.5.-), encoded by AO081_RS12610 or AO081_RS02800 or (AO081_RS31905 and AO081_RS18210 and AO081_RS30665).
- Sulfate [extracellular space] + H+ [extracellular space] <=> Sulfate [cytosol] + H+ [cytosol]. sulfate transport in via proton symport (EC 2.A.53.-.-), encoded by AO081_RS21290.
- 0.5 O2 [cytosol] + 6 H+ [cytosol] + 2 Cytochrome c2+ [cytosol] <=> H2O [cytosol] + 4 H+ [extracellular space] + 2 Cytochrome c3+ [cytosol]. cytochrome-c oxidase (H+/e- = 2) (EC 1.9.3.1), encoded by AO081_RS15015.
- H2O [cytosol] + ATP [cytosol] + Gly-Leu [extracellular space] => ADP [cytosol] + Phosphate [cytosol] + H+ [cytosol] + Gly-Leu [cytosol]. Gly-Leu ABC transporters (EC 3.A.1.5.-), encoded by AO081_RS12610 or AO081_RS02800 or (AO081_RS31905 and AO081_RS18210 and AO081_RS30665).
- H2O [cytosol] + ATP [cytosol] + Mn2+ [extracellular space] => ADP [cytosol] + Phosphate [cytosol] + Mn2+ [cytosol] + H+ [cytosol]. ABC-type manganese permease complex (EC 3.6.3.35, 3.A.1.15.-, 7.2.2.c), encoded by AO081_RS12050 and AO081_RS12040 and AO081_RS12055 and AO081_RS12045.
- O2 [extracellular space] <=> O2 [cytosol]. O2 transport via diffusion, no gene assigned.
- H2O [cytosol] + ATP [cytosol] + Vitamin B12 [extracellular space] => ADP [cytosol] + Phosphate [cytosol] + H+ [cytosol] + Vitamin B12 [cytosol]. Vitamin ABC transport, encoded by AO081_RS11200.
- H+ [extracellular space] + Choline [extracellular space] <=> H+ [cytosol] + Choline [cytosol]. choline transport via proton symport, encoded by AO081_RS12320.
- H2O [cytosol] + ATP [cytosol] + gly-glu-L [extracellular space] => ADP [cytosol] + Phosphate [cytosol] + H+ [cytosol] + gly-glu-L [cytosol]. Dipeptide transport via ABC system (gly-glu), encoded by AO081_RS12610 or AO081_RS02800 or (AO081_RS31905 and AO081_RS18210 and AO081_RS30665).
- H+ [extracellular space] + L-Valine [extracellular space] <=> H+ [cytosol] + L-Valine [cytosol]. L-valine transport in via proton symport, encoded by AO081_RS09385 and AO081_RS09380.
- H2O [cytosol] + ATP [cytosol] + Ala-Gln [extracellular space] => ADP [cytosol] + Phosphate [cytosol] + H+ [cytosol] + Ala-Gln [cytosol]. oligopeptide-transporting ATPase (EC 3.6.3.23, 3.A.1.5.-), encoded by AO081_RS12610 or AO081_RS02800 or (AO081_RS31905 and AO081_RS18210 and AO081_RS30665).
- H+ [extracellular space] + Uracil [extracellular space] <=> H+ [cytosol] + Uracil [cytosol]. Uracil permease (EC 2.A.40.-.-), encoded by AO081_RS14245.
- H2O [cytosol] + ATP [cytosol] + met-L-ala-L [extracellular space] => ADP [cytosol] + Phosphate [cytosol] + H+ [cytosol] + met-L-ala-L [cytosol]. Dipeptide transport via ABC system (met-ala) (EC 3.A.1.5.-), encoded by AO081_RS12610 or AO081_RS02800 or (AO081_RS31905 and AO081_RS18210 and AO081_RS30665).
- H2O [cytosol] + ATP [cytosol] + gly-asn-L [extracellular space] => ADP [cytosol] + Phosphate [cytosol] + H+ [cytosol] + gly-asn-L [cytosol]. Dipeptide transport via ABC system (gly-asn) (EC 3.A.1.5.-), encoded by AO081_RS12610 or AO081_RS02800 or (AO081_RS31905 and AO081_RS18210 and AO081_RS30665).
- H2O [cytosol] + ATP [cytosol] + Ala-His [extracellular space] => ADP [cytosol] + Phosphate [cytosol] + H+ [cytosol] + Ala-His [cytosol]. oligopeptide-transporting ATPase (EC 3.6.3.23, 3.A.1.5.-), encoded by AO081_RS12610 or AO081_RS02800 or (AO081_RS31905 and AO081_RS18210 and AO081_RS30665).
- CO2 [extracellular space] <=> CO2 [cytosol]. CO2 transporter via diffusion, no gene assigned.
- H2O [cytosol] + ATP [cytosol] + Cu2+ [extracellular space] => ADP [cytosol] + Phosphate [cytosol] + Cu2+ [cytosol] + H+ [cytosol]. Copper transport via ABC system, encoded by AO081_RS01920 and AO081_RS23425 and AO081_RS12330.
- H2O [cytosol] + ATP [cytosol] + Cu2+ [cytosol] => ADP [cytosol] + Phosphate [cytosol] + Cu2+ [extracellular space] + H+ [cytosol]. Copper-transporting ATPase (EC 3.6.3.-, 3.6.3.4, 3.A.3.-.-), encoded by AO081_RS01920 and AO081_RS23425 and AO081_RS12330.
- H2O [cytosol] + ATP [cytosol] + Mg [extracellular space] => ADP [cytosol] + Phosphate [cytosol] + H+ [cytosol] + Mg [cytosol]. Mg2+-importing ATPase (EC 3.6.3.2, 7.2.2.m), no gene assigned.
- Mg [cytosol] <=> Mg [extracellular space]. magnesium transport in/out via permease (no H+) (EC 1.A.35.-.-), encoded by AO081_RS20985 and AO081_RS24670.

Genes: AO081_RS10330, AO081_RS23425, AO081_RS12330, AO081_RS12610, AO081_RS02800, AO081_RS31905, AO081_RS18210, AO081_RS30665, AO081_RS01920, AO081_RS09385, AO081_RS09380, AO081_RS01465, AO081_RS01470, AO081_RS21250, AO081_RS25555, AO081_RS05075, AO081_RS05070, AO081_RS06885, AO081_RS25720, AO081_RS09675, AO081_RS25715, AO081_RS11200, AO081_RS12565, AO081_RS07295, AO081_RS13095, AO081_RS15735, AO081_RS14840, AO081_RS13340, AO081_RS04745, AO081_RS20985, AO081_RS24670, AO081_RS01985, AO081_RS13690, AO081_RS28140, AO081_RS13655, AO081_RS21290, AO081_RS15015, AO081_RS12050, AO081_RS12040, AO081_RS12055, AO081_RS12045, AO081_RS12320, AO081_RS14245